Organism: Drosophila melanogaster

Inferred computationally, by protein orthology, from the curated human pathway; names of forms and residue numbers follow that pathway's proteins.

Steps (the source gives no order):

1. UDP + H2O => UMP + phosphate + H(+)
Inputs: ADP,GDP,CDP,UDP + H2O
Outputs: AMP,GMP,CMP,UMP + Pi + H+
Location: extracellular region
Catalysed by: NPTDase5:Ca2+,Mg2+, nucleoside diphosphate phosphatase activity (EC 3.6.1.6)
Where:
  ADP,GDP,CDP,UDP = any of UDP, GDP, CDP, ADP
  AMP,GMP,CMP,UMP = any of UMP, GMP, CMP, AMP
  UMP = uridine 5'-monophosphate(2-)
  GMP = guanosine 5'-monophosphate(2-)
  CMP = cytidine 5'-monophosphate(2-)
  NPTDase5:Ca2+,Mg2+ = complex of ENTPD5 (NTPase), Ca2+,Mg2+
  Ca2+,Mg2+ = any of Ca2+, Mg2+
Evidence (PubMed): 22169232, 11041857, 21074248, 10400613
Leads on, in another pathway, to: NT5E:Zn2+ hydrolyses NMN

2. GDP + H2O => GMP + phosphate + H(+)
Inputs: H2O + CDP,GDP,IDP,UDP
Outputs: CMP,GMP,IMP,UMP + Pi + H+
Location: extracellular region
Catalysed by: NTPDase6:Ca2+,Mg2+, nucleoside diphosphate phosphatase activity (EC 3.6.1.6)
Where:
  CDP,GDP,IDP,UDP = any of GDP, IDP, UDP, CDP
  CMP,GMP,IMP,UMP = any of GMP, IMP(2-), UMP, CMP
  NTPDase6:Ca2+,Mg2+ = complex of Ca2+,Mg2+, ENTPD6 (78-484) (NTPase)
Evidence (PubMed): 14529283, 10948193, 11041856

Members (1): NTPase

Name of the pathway: Phosphate bond hydrolysis by NTPDase proteins
Reactome R-DME-8850843; GO: nucleobase-containing small molecule catabolic process (GO:0034656)

Parent pathway: Nucleotide catabolism

Evidence (PubMed): 22555564, 18404480